A KEGG organism pathway
Organism: Hymenobacter oligotrophus (Prokaryotes > Bacteria > Bacteroidota > Hymenobacter)
Derived from the reference map by orthology, which does not show that the pathway is active here.

Reaction sequence 1 (genes listed for only part of it):
Step 1: L-Tryptophan => L-Formylkynurenine. L-Tryptophan + Oxygen <=> L-Formylkynurenine (R00678, EC 1.13.11.11). Catalysed by tryptophan 2,3-dioxygenase: D3Y59_04205.
Step 2: L-Formylkynurenine => L-Kynurenine. Reaction R01959. No gene is listed for this step.
Step 3: L-Kynurenine => 3-Hydroxy-L-kynurenine. L-Kynurenine + Oxygen + NADPH + H+ <=> 3-Hydroxy-L-kynurenine + NADP+ + H2O (R01960, EC 1.14.13.9). Catalysed by kynurenine 3-monooxygenase: D3Y59_14305.
Step 4: 3-Hydroxy-L-kynurenine => 3-Hydroxyanthranilate. 3-Hydroxy-L-kynurenine + H2O <=> 3-Hydroxyanthranilate + L-Alanine (R02668, EC 3.7.1.3). Catalysed by kynureninase: kynU (D3Y59_14280).
Step 5: 3-Hydroxyanthranilate => 2-Amino-3-carboxymuconate semialdehyde. 3-Hydroxyanthranilate + Oxygen <=> 2-Amino-3-carboxymuconate semialdehyde (R02665, EC 1.13.11.6). Catalysed by 3-hydroxyanthranilate 3,4-dioxygenase: D3Y59_14265.
Step 6: 2-Amino-3-carboxymuconate semialdehyde => 2-Aminomuconate semialdehyde. 2-Amino-3-carboxymuconate semialdehyde <=> 2-Aminomuconate semialdehyde + CO2 (R04323, EC 4.1.1.45). Catalysed by aminocarboxymuconate-semialdehyde decarboxylase: D3Y59_14275.
Step 7: 2-Aminomuconate semialdehyde => 2-Aminomuconate. 2-Aminomuconate semialdehyde + NAD+ + H2O <=> 2-Aminomuconate + H+ + NADH (R03889, EC 1.2.1.32). Catalysed by aminomuconate-semialdehyde/2-hydroxymuconate-6-semialdehyde dehydrogenase: D3Y59_14235.

Further reactions:
* 3-Hydroxyanthranilate => Cinnavalininate. 2 3-Hydroxyanthranilate + 4 Oxygen <=> Cinnavalininate + 2 Superoxide + 2 Hydrogen peroxide + 2 H+ (R02670, EC 1.11.1.6). Catalysed by catalase: D3Y59_04250, D3Y59_12530.
* Indole-3-acetaldehyde => Indole-3-acetate. Indole-3-acetaldehyde + NAD+ + H2O <=> Indole-3-acetate + NADH + H+ (R02678, EC 1.2.1.3). Catalysed by aldehyde dehydrogenase (NAD+): D3Y59_11585.
* (Indol-3-yl)acetamide => Indole-3-acetate. (Indol-3-yl)acetamide + H2O <=> Indole-3-acetate + Ammonia (R03096, EC 3.5.1.4). Catalysed by amidase: D3Y59_04900.
* L-Formylkynurenine => Formylanthranilate. L-Formylkynurenine + H2O <=> Formylanthranilate + L-Alanine (R03936, EC 3.7.1.3). Catalysed by kynureninase: kynU.
* L-Kynurenine => Anthranilate. L-Kynurenine + H2O <=> Anthranilate + L-Alanine (R00987, EC 3.7.1.3). Catalysed by kynureninase: kynU.
* 2-Oxoadipate => Glutaryl-CoA. 2-Oxoadipate + CoA + NAD+ <=> Glutaryl-CoA + CO2 + NADH + H+ (R01933, EC 1.2.1.-). Catalysed by dihydrolipoyl dehydrogenase: lpdA (D3Y59_08060), lpdA (D3Y59_11685); 2-oxoglutarate dehydrogenase E2 component (dihydrolipoamide succinyltransferase): D3Y59_05410, odhB (D3Y59_11780).
* Glutaryl-CoA => Crotonoyl-CoA. Glutaryl-CoA + Electron-transferring flavoprotein <=> Crotonoyl-CoA + Reduced electron-transferring flavoprotein + CO2 (R02488, EC 1.3.8.6). Catalysed by glutaryl-CoA dehydrogenase: D3Y59_16765.
* Crotonoyl-CoA => (S)-3-Hydroxybutanoyl-CoA. (S)-3-Hydroxybutanoyl-CoA <=> Crotonoyl-CoA + H2O (R03026, EC 4.2.1.17). Catalysed by enoyl-CoA hydratase: D3Y59_05580.
* Acetoacetyl-CoA => Acetyl-CoA. 2 Acetyl-CoA <=> CoA + Acetoacetyl-CoA (R00238, EC 2.3.1.9). Catalysed by acetyl-CoA C-acetyltransferase: D3Y59_06055.
* 2-Aminomuconate => gamma-Oxalocrotonate. 2-Aminomuconate + H2O <=> gamma-Oxalocrotonate + Ammonia (R03887, EC 3.5.99.5). Catalysed by 2-aminomuconate deaminase: D3Y59_16475.
* 5-Hydroxyindoleacetaldehyde => 5-Hydroxyindoleacetate. 5-Hydroxyindoleacetaldehyde + NAD+ + H2O <=> 5-Hydroxyindoleacetate + H+ + NADH (R04903, EC 1.2.1.3). Catalysed by aldehyde dehydrogenase (NAD+): D3Y59_11585.

This pathway is Tryptophan metabolism - Hymenobacter oligotrophus.
KEGG pathway hyh00380
Class: Metabolism > Amino acid metabolism
